Ppp1r1c
Organism: Mus musculus (translated from human by orthology)
Evidence: text mining, prediction, high-throughput screens or automatic expansion of pathway diagrams; not curated as such by hand
Identifier: Q8BKK4
Protein name: Protein phosphatase 1 regulatory subunit 1C

Text-mined or predicted regulation:
Transcription factors without a cited paper, each regulates transcription of Ppp1r1c: Atf3, Elf3, Foxm1, Foxo1, Lhx2, Mybl2, Otx2, Pax6, Tcf7l2, Zfp217 [ReMap, DoRothEA confidence D]; Cebpa, Ctcf, Esr1, Fos, Foxa1, Gata2, Gata3, Hnf4a, Stat1, Tfap2c [PAZAR, DoRothEA confidence D]